L-leucine degradation in Malus baccata

Class: Amino-acid degradation. Proteins placed by automatic annotation (unreviewed entries).

Sub-pathway: (S)-3-hydroxy-3-methylglutaryl-CoA from 3-isovaleryl-CoA
Step 2 of 3: methylcrotonoyl-CoA carboxylase (EC 6.4.1.4). Genes: C1H46_009087 (A0A540N2Q4)
  3-methylbut-2-enoyl-CoA + hydrogencarbonate + ATP = 3-methyl-(2E)-glutaconyl-CoA + ADP + phosphate + H(+) [RHEA:13589]
